L-proline biosynthesis in Novosphingobium chloroacetimidivorans

Class: Amino-acid biosynthesis. Proteins placed by automatic annotation (unreviewed entries).

Sub-pathway: L-glutamate 5-semialdehyde from L-glutamate
Step 1 of 2: glutamate 5-kinase (EC 2.7.2.11). Genes: proB (HNO88_001804, A0A7W7K9L8)
  L-glutamate + ATP = L-glutamyl 5-phosphate + ADP [RHEA:14877]
Step 2 of 2: glutamate-5-semialdehyde dehydrogenase (EC 1.2.1.41). Genes: proA (HNO88_001074, A0A7W7K919)
  L-glutamate 5-semialdehyde + phosphate + NADP(+) = L-glutamyl 5-phosphate + NADPH + H(+) [RHEA:19541]

Sub-pathway: L-proline from L-glutamate 5-semialdehyde
Step 1 of 1: pyrroline-5-carboxylate reductase (EC 1.5.1.2). Genes: proC (HNO88_001800, A0A7W7K916)
  L-proline + NAD(+) = (S)-1-pyrroline-5-carboxylate + NADH + 2 H(+) [RHEA:14105]
  L-proline + NADP(+) = (S)-1-pyrroline-5-carboxylate + NADPH + 2 H(+) [RHEA:14109]
